Tetrahydrofolate interconversion in Hydrogeniiclostridium mannosilyticum

Class: One-carbon metabolism. Proteins placed by automatic annotation (unreviewed entries).

Member: glycine hydroxymethyltransferase (EC 2.1.2.1). Genes: glyA (DPQ25_00255, A0A328UG04)
  (6R)-5,10-methylene-5,6,7,8-tetrahydrofolate + glycine + H2O = (6S)-5,6,7,8-tetrahydrofolate + L-serine [RHEA:15481]
Member: methylenetetrahydrofolate reductase (NADH) (EC 1.5.1.54); methylenetetrahydrofolate reductase [NAD(P)H] (EC 1.5.1.20). Genes: metF (DPQ25_01975, A0A328UMY6)
  (6S)-5-methyl-5,6,7,8-tetrahydrofolate + NAD(+) = (6R)-5,10-methylene-5,6,7,8-tetrahydrofolate + NADH + H(+) [RHEA:19821]
Member: formate--tetrahydrofolate ligase (EC 6.3.4.3). Genes: fhs (DPQ25_02780, A0A328UNG5)
  (6S)-5,6,7,8-tetrahydrofolate + formate + ATP = (6R)-10-formyltetrahydrofolate + ADP + phosphate [RHEA:20221]
Member: methylenetetrahydrofolate dehydrogenase (NADP(+)) (EC 1.5.1.5); methenyltetrahydrofolate cyclohydrolase (EC 3.5.4.9). Genes: folD (DPQ25_09010, A0A328UH70)
  (6R)-5,10-methylene-5,6,7,8-tetrahydrofolate + NADP(+) = (6R)-5,10-methenyltetrahydrofolate + NADPH [RHEA:22812]
  (6R)-5,10-methenyltetrahydrofolate + H2O = (6R)-10-formyltetrahydrofolate + H(+) [RHEA:23700]
